esterified suberin biosynthesis

Organism: Citrus sinensis
Source: SweetorangeCyc enzyme list, placed on PMN pathways by enzyme name (computationally predicted pathway/genome database)

Identifier: PWY-7120
Pathway class: Metabolic Clusters; Plant Cell Structures
Linked pathways: 16-hydroxypalmitate -> suberin monomers biosynthesis
Evidence in the reference record: experimental
References: PMID 19759341, 19846769, 17259262

Summary (from the reference record of this pathway):
Suberin is a polymeric plant cell wall constituent mainly found in the epidermal tissues of underground plant parts. Suberin consists of two domains, a polyaromatic and a polyaliphatic domain. The polyaromatics are predominately located within the primary cell wall, and the polyaliphatics are located between the primary cell wall and the plasmalemma. The two domains are supposed to be cross-linked. Esterification of the different aliphatic monomers to the aromatic components and glycerol may be an important means of achieving the cross-linking that is required to form a protective hydrophobic polymeric matrix [PMID 19846769].

Steps:
1. feruloyl-CoA + 16-hydroxypalmitate => coenzyme A + 16-feruloyloxypalmitate (EC 2.3.1.188; RXN-10749)
   enzyme: omega-hydroxypalmitate O-feruloyl transferase, encoded by ORANGE1.1G014388M.G, ORANGE1.1G040186M.G, ORANGE1.1G039112M.G, ORANGE1.1G012689M.G, ORANGE1.1G012051M.G, ORANGE1.1G013997M.G, ORANGE1.1G014029M.G

Genes (7): ORANGE1.1G014388M.G, ORANGE1.1G040186M.G, ORANGE1.1G039112M.G, ORANGE1.1G012689M.G, ORANGE1.1G012051M.G, ORANGE1.1G013997M.G, ORANGE1.1G014029M.G
